Organism: Rhodococcus spelaei. Proteins placed by automatic annotation (unreviewed entries).

Sub-pathway: sulfite from sulfate
Step 1 of 3: sulfate adenylyltransferase (EC 2.7.7.4). Genes: cysD (FK531_12690, A0A541B8L8)
  sulfate + ATP + H(+) = adenosine 5'-phosphosulfate + diphosphate [RHEA:18133]
Step 1 of 3: sulfate adenylyltransferase (EC 2.7.7.4); adenylyl-sulfate kinase (EC 2.7.1.25). Genes: cysN (FK531_19940, A0A541B068), cysN (FK531_12695, A0A541B8S8)
  sulfate + ATP + H(+) = adenosine 5'-phosphosulfate + diphosphate [RHEA:18133]
  adenosine 5'-phosphosulfate + ATP = 3'-phosphoadenylyl sulfate + ADP + H(+) [RHEA:24152]

Pathway: hydrogen sulfide biosynthesis (sulfur metabolism) in Rhodococcus spelaei.
